Cholesterol biosynthesis in Amazona aestiva

Class: Steroid biosynthesis. Proteins placed by automatic annotation (unreviewed entries).

Member: 7-dehydrocholesterol reductase (EC 1.3.1.21). Genes: AAES_51439 (A0A0Q3MNN3)
  cholesterol + NADP(+) = 7-dehydrocholesterol + NADPH + H(+) [RHEA:23984]
  7-dehydrodesmosterol + NADPH + H(+) = desmosterol + NADP(+) [RHEA:46740]
Member: Delta(14)-sterol reductase (EC 1.3.1.70). Genes: AAES_146489 (A0A0Q3P4A6)
  5alpha-cholest-8,14-dien-3beta-ol + NADPH + H(+) = 5alpha-cholest-8-en-3beta-ol + NADP(+) [RHEA:46456]
  4,4-dimethyl-8,14-cholestadien-3beta-ol + NADPH + H(+) = 4,4-dimethyl-5alpha-cholest-8-en-3beta-ol + NADP(+) [RHEA:46812]
  4,4-dimethyl-5alpha-cholesta-8,24-dien-3beta-ol + NADP(+) = 4,4-dimethyl-5alpha-cholesta-8,14,24-trien-3beta-ol + NADPH + H(+) [RHEA:18561]
